Biosynthesis of type II polyketide products in Epidermidibacterium keratini
Subsystem of 1891644.4 (emmamglass/ProbioticsAndWomensHealth), a genome-scale metabolic model of Epidermidibacterium keratini. It holds 3 reactions and 3 genes.
The model file names no subsystems; reactions are grouped by the subsystem or pathway that their identifiers have in BiGG, VMH, KEGG or MetaCyc, so a group may be only a fragment of its pathway.
Gene identifiers with a prefix, such as sdv:BN159_2506, appear to be sequence matches in KEGG and can belong to other species.

- Plicamycin -> 4'-keto-mithramycin + 2 H+ in the cytosol. R09354, encoded by ag:CAK50787.
- epsilon-Rhodomycin T + H2O <-> 15-Demethoxy-epsilon-rhodomycin + H+ + Methanol in the cytosol. epsilon-rhodomycin-T acylhydrolase, encoded by ag:AAA83422.
- (S)-DNPA + 2 H+ <-> 5-Deoxodihydrokalafungin in the cytosol. rxn04527, encoded by sdv:BN159_2506.